Polypeptide chain elongation in Tolypocladium ophioglossoides CBS 100239

Class: Protein biosynthesis. Proteins placed by automatic annotation (unreviewed entries).

Member. Genes: TOPH_03678 (A0A0L0NBX0)
  ATP + H2O = ADP + phosphate + H(+) [RHEA:13065]
Other members. Genes: MEF1 (TOPH_04177, A0A0L0NBQ7)
